# Acarbose and validamycin biosynthesis - Phascolarctobacterium succinatutens
KEGG pathway psuc00525
Organism: Phascolarctobacterium succinatutens (Prokaryotes > Bacteria > other Bacillota > Phascolarctobacterium)
Derived from the reference map by orthology, which does not show that the pathway is active here.
Only part of this genome's gene assignments is listed here.
Class: Metabolism > Biosynthesis of other secondary metabolites

Reactions
- dTDP-glucose => dTDP-4-oxo-6-deoxy-D-glucose. dTDP-glucose <=> dTDP-4-oxo-6-deoxy-D-glucose + H2O (R06513, EC 4.2.1.46). Catalysed by dTDP-glucose 4,6-dehydratase: rfbB (M5E81_09145).
